Thhalv10009466m.g targets
Eutrema salsugineum, PlantRegMap

Method: promoter motif matches that lie in conserved elements or pass the FunTFBS conservation filter

Targets with a functional binding site (FunTFBS) (86):
Thhalv10017563m.g, Thhalv10017804m.g, Thhalv10017418m.g, Thhalv10025118m.g, Thhalv10025646m.g, Thhalv10028748m.g, Thhalv10027940m.g, Thhalv10018285m.g, Thhalv10023395m.g, Thhalv10014366m.g, Thhalv10008654m.g, Thhalv10018830m.g, Thhalv10005866m.g, Thhalv10016337m.g, Thhalv10022793m.g, Thhalv10006679m.g, Thhalv10017644m.g, Thhalv10007909m.g, Thhalv10000511m.g, Thhalv10004049m.g, Thhalv10020745m.g, Thhalv10011063m.g, Thhalv10004673m.g, Thhalv10015823m.g, Thhalv10006527m.g,
Thhalv10020193m.g, Thhalv10007231m.g, Thhalv10006081m.g, Thhalv10002754m.g, Thhalv10005354m.g, Thhalv10005666m.g, Thhalv10018630m.g, Thhalv10002947m.g, Thhalv10029292m.g, Thhalv10019788m.g, Thhalv10004575m.g, Thhalv10009642m.g, Thhalv10014448m.g, Thhalv10010248m.g, Thhalv10023177m.g, Thhalv10020453m.g, Thhalv10006957m.g, Thhalv10029282m.g, Thhalv10012719m.g, Thhalv10024937m.g, Thhalv10014272m.g, Thhalv10016300m.g, Thhalv10020532m.g, Thhalv10016363m.g, Thhalv10006940m.g,
Thhalv10001001m.g, Thhalv10023213m.g, Thhalv10015488m.g, Thhalv10002839m.g, Thhalv10015678m.g, Thhalv10000042m.g, Thhalv10020717m.g, Thhalv10001561m.g, Thhalv10022270m.g, Thhalv10017034m.g, Thhalv10014847m.g, Thhalv10022301m.g, Thhalv10004800m.g, Thhalv10007334m.g, Thhalv10008979m.g, Thhalv10009907m.g, Thhalv10019679m.g, Thhalv10013008m.g, Thhalv10022283m.g, Thhalv10027494m.g, Thhalv10012554m.g, Thhalv10009251m.g, Thhalv10003879m.g, Thhalv10000560m.g, Thhalv10027722m.g,
Thhalv10023893m.g, Thhalv10000679m.g, Thhalv10029488m.g, Thhalv10018178m.g, Thhalv10029295m.g, Thhalv10016419m.g, Thhalv10021097m.g, Thhalv10005290m.g, Thhalv10019527m.g, Thhalv10009109m.g, Thhalv10002484m.g

Targets with a motif in a conserved element (232):
Thhalv10009217m.g, Thhalv10016097m.g, Thhalv10021350m.g, Thhalv10006174m.g, Thhalv10008007m.g, Thhalv10013054m.g, Thhalv10027117m.g, Thhalv10013365m.g, Thhalv10022958m.g, Thhalv10018459m.g, Thhalv10020132m.g, Thhalv10017730m.g, Thhalv10009737m.g, Thhalv10025272m.g, Thhalv10002690m.g, Thhalv10016308m.g, Thhalv10005548m.g, Thhalv10012600m.g, Thhalv10011678m.g, Thhalv10003255m.g, Thhalv10022078m.g, Thhalv10016753m.g, Thhalv10013522m.g, Thhalv10023402m.g, Thhalv10027273m.g,
Thhalv10024369m.g, Thhalv10014066m.g, Thhalv10002872m.g, Thhalv10009222m.g, Thhalv10026008m.g, Thhalv10018151m.g, Thhalv10027860m.g, Thhalv10015474m.g, Thhalv10006577m.g, Thhalv10000332m.g, Thhalv10005554m.g, Thhalv10024006m.g, Thhalv10027773m.g, Thhalv10015654m.g, Thhalv10012762m.g, Thhalv10020284m.g, Thhalv10019879m.g, Thhalv10000408m.g, Thhalv10023270m.g, Thhalv10011057m.g, Thhalv10000309m.g, Thhalv10004371m.g, Thhalv10004330m.g, Thhalv10028148m.g, Thhalv10015658m.g,
Thhalv10008249m.g, Thhalv10002009m.g, Thhalv10005581m.g, Thhalv10026276m.g, Thhalv10007218m.g, Thhalv10015291m.g, Thhalv10007282m.g, Thhalv10010133m.g, Thhalv10005288m.g, Thhalv10020580m.g, Thhalv10015448m.g, Thhalv10024498m.g, Thhalv10027536m.g, Thhalv10015988m.g, Thhalv10005255m.g, Thhalv10017361m.g, Thhalv10010717m.g, Thhalv10017245m.g, Thhalv10025289m.g, Thhalv10010308m.g, Thhalv10002285m.g, Thhalv10024426m.g, Thhalv10001302m.g, Thhalv10018485m.g, Thhalv10005774m.g,
Thhalv10014884m.g, Thhalv10000820m.g, Thhalv10003317m.g, Thhalv10017852m.g, Thhalv10012875m.g, Thhalv10023398m.g, Thhalv10020256m.g, Thhalv10010542m.g, Thhalv10026388m.g, Thhalv10006101m.g, Thhalv10009988m.g, Thhalv10007205m.g, Thhalv10020581m.g, Thhalv10004811m.g, Thhalv10009350m.g, Thhalv10023352m.g, Thhalv10015114m.g, Thhalv10016528m.g, Thhalv10023780m.g, Thhalv10019423m.g, Thhalv10017566m.g, Thhalv10021052m.g, Thhalv10011609m.g, Thhalv10000039m.g, Thhalv10022441m.g,
Thhalv10017124m.g, Thhalv10015617m.g, Thhalv10020372m.g, Thhalv10017248m.g, Thhalv10008760m.g, Thhalv10016972m.g, Thhalv10015833m.g, Thhalv10024427m.g, Thhalv10021429m.g, Thhalv10016901m.g, Thhalv10012811m.g, Thhalv10026981m.g, Thhalv10017973m.g, Thhalv10002481m.g, Thhalv10013256m.g, Thhalv10014411m.g, Thhalv10022380m.g, Thhalv10019436m.g, Thhalv10015431m.g, Thhalv10012102m.g, Thhalv10018686m.g, Thhalv10015775m.g, Thhalv10015806m.g, Thhalv10013240m.g, Thhalv10018505m.g,
Thhalv10008736m.g, Thhalv10014723m.g, Thhalv10010244m.g, Thhalv10012943m.g, Thhalv10010908m.g, Thhalv10003126m.g, Thhalv10003249m.g, Thhalv10000798m.g, Thhalv10008032m.g, Thhalv10008283m.g, Thhalv10004169m.g, Thhalv10027066m.g, Thhalv10009368m.g, Thhalv10018958m.g, Thhalv10013770m.g, Thhalv10016999m.g, Thhalv10005888m.g, Thhalv10029280m.g, Thhalv10006560m.g, Thhalv10021776m.g, Thhalv10005961m.g, Thhalv10021719m.g, Thhalv10007002m.g, Thhalv10013006m.g, Thhalv10028030m.g,
Thhalv10020930m.g, Thhalv10018097m.g, Thhalv10012505m.g, Thhalv10027129m.g, Thhalv10021094m.g, Thhalv10029308m.g, Thhalv10020627m.g, Thhalv10027534m.g, Thhalv10009453m.g, Thhalv10013549m.g, Thhalv10022768m.g, Thhalv10015225m.g, Thhalv10007192m.g, Thhalv10006466m.g, Thhalv10024599m.g, Thhalv10009397m.g, Thhalv10022376m.g, Thhalv10014837m.g, Thhalv10007885m.g, Thhalv10029291m.g, Thhalv10016578m.g, Thhalv10000421m.g, Thhalv10024087m.g, Thhalv10028507m.g, Thhalv10015189m.g,
Thhalv10021842m.g, Thhalv10015615m.g, Thhalv10002675m.g, Thhalv10018455m.g, Thhalv10009852m.g, Thhalv10018872m.g, Thhalv10023810m.g, Thhalv10009909m.g, Thhalv10020240m.g, Thhalv10002085m.g, Thhalv10013320m.g, Thhalv10020212m.g, Thhalv10010492m.g, Thhalv10000024m.g, Thhalv10008871m.g, Thhalv10016341m.g, Thhalv10017592m.g, Thhalv10009533m.g, Thhalv10027347m.g, Thhalv10016058m.g, Thhalv10014720m.g, Thhalv10013331m.g, Thhalv10027543m.g, Thhalv10000180m.g, Thhalv10007701m.g,
Thhalv10022366m.g, Thhalv10021930m.g, Thhalv10019881m.g, Thhalv10008747m.g, Thhalv10028149m.g, Thhalv10011011m.g, Thhalv10000603m.g, Thhalv10004369m.g, Thhalv10017807m.g, Thhalv10007833m.g, Thhalv10026789m.g, Thhalv10025368m.g, Thhalv10021442m.g, Thhalv10014060m.g, Thhalv10013236m.g, Thhalv10007490m.g, Thhalv10020968m.g, Thhalv10003718m.g, Thhalv10005874m.g, Thhalv10024314m.g, Thhalv10012474m.g, Thhalv10009500m.g, Thhalv10021824m.g, Thhalv10014685m.g, Thhalv10017867m.g,
Thhalv10001174m.g, Thhalv10011917m.g, Thhalv10020129m.g, Thhalv10026460m.g, Thhalv10010147m.g, Thhalv10003709m.g, Thhalv10021731m.g
